# O-Antigen repeat unit biosynthesis - Brachybacterium halotolerans subsp. kimchii
KEGG pathway bhh00542
Organism: Brachybacterium halotolerans subsp. kimchii (Prokaryotes > Bacteria > Actinomycetota > Brachybacterium)
Derived from the reference map by orthology, which does not show that the pathway is active here.
Class: Metabolism > Glycan biosynthesis and metabolism

Genes
- Bra3105_00640: undecaprenyl/decaprenyl-phosphate alpha-N-acetylglucosaminyl 1-phosphate transferase [K02851; EC 2.7.8.33, 2.7.8.35]
